Sulfur metabolism in Caldicellulosiruptor hydrothermalis (strain DSM 18901 / VKM B-2411 / 108)
Subsystem of Path2Models BMID000000140474, a genome-scale metabolic model of Caldicellulosiruptor hydrothermalis (strain DSM 18901 / VKM B-2411 / 108). It holds 12 reactions and 16 genes.
The model assigns no subsystems; reactions are grouped by the KEGG pathway of their KEGG reaction, so a group may be only a fragment of its pathway. Arrows are two-way because the pipeline did not curate directions.

- acetate + L-cysteine zwitterion <-> O-acetyl-L-serine zwitterion + hydrogen sulfide in the intracellular. O3-acetyl-L-serine:hydrogen-sulfide 2-amino-2-carboxyethyltransferase (EC 2.5.1.47, 2.5.1.49, 2.5.1.65, 4.2.99.8), encoded by Calhy_1137 or Calhy_1569 or MetaCyc_GHA8_1170_MONOMER or MetaCyc_GHA8_1613_MONOMER or MetaCyc_GHA8_1654_MONOMER.
- CoA + O-acetyl-L-serine zwitterion <-> acetyl-CoA(4-) + L-serine in the intracellular. acetyl-CoA:L-serine O-acetyltransferase (EC 2.3.1.30), encoded by Calhy_0522 or MetaCyc_GHA8_534_MONOMER.
- 3 H2O + hydrogen sulfide + an oxidized electron acceptor <-> 6 H(+) + AH2 + HSO(3)(-) in the intracellular. hydrogen-sulfide:acceptor oxidoreductase (EC 1.8.99.1), encoded by MetaCyc_GHA8_1579_MONOMER or MetaCyc_GHA8_1580_MONOMER or MetaCyc_GHA8_1581_MONOMER.
- H(+) + AMP + HSO(3)(-) + FAD <-> adenosine 5'-phosphosulfate + FADH2 in the intracellular. AMP,sulfite:acceptor oxidoreductase (adenosine-5'-phosphosulfate-forming) (EC 1.8.99.2), encoded by Calhy_1541 or Calhy_1542.
- H(+) + ATP + sulfate <-> diphosphate(3-) + adenosine 5'-phosphosulfate in the intracellular. ATP:sulfate adenylyltransferase (EC 2.7.7.4), encoded by Calhy_1539 or Calhy_1540 or MetaCyc_GHA8_1583_MONOMER.
- H(+) + 3'-phosphoadenosine-5'-phosphosulfate + ADP <-> adenosine 5'-phosphosulfate + ATP in the intracellular. ATP:adenylylsulfate 3'-phosphotransferase (EC 2.7.1.25), encoded by Calhy_1539 or MetaCyc_GHA8_1583_MONOMER.
- H2O + 3'-phosphoadenosine-5'-phosphosulfate <-> adenosine 5'-phosphosulfate + phosphate in the intracellular. 3'-Phospho-5'-adenylyl sulfate 3'-phosphohydrolase (EC 3.1.3.7), encoded by Calhy_1539.
- H(+) + sulfate + ADP <-> adenosine 5'-phosphosulfate + phosphate in the intracellular. ADP:sulfate adenylyltransferase (EC 2.7.7.5), encoded by Calhy_1539 or Calhy_1540.
- H2O + adenosine 5'-phosphosulfate <-> 2 H(+) + AMP + sulfate in the intracellular. Adenylylsulfate sulfohydrolase (EC 3.6.2.1), encoded by Calhy_1539 or Calhy_1540.
- H(+) + thioredoxin disulfide + adenosine 3',5'-bisphosphate + HSO(3)(-) <-> thioredoxin + 3'-phosphoadenosine-5'-phosphosulfate in the intracellular. adenosine 3',5'-bisphosphate,sulfite:oxidized-thioredoxin oxidoreductase (3'-phosphoadenosine-5'-phosphosulfate -forming) (EC 1.8.4.8), encoded by MetaCyc_GHA8_1579_MONOMER or MetaCyc_GHA8_1580_MONOMER or MetaCyc_GHA8_1581_MONOMER or MetaCyc_GHA8_1584_MONOMER.
- 8 H(+) + 3 reduced ferredoxin + HSO(3)(-) <-> 3 oxidized ferredoxin + 3 H2O + hydrogen sulfide in the intracellular. Hydrogen-sulfide:ferredoxin oxidoreductase (EC 1.8.7.1), encoded by MetaCyc_GHA8_1579_MONOMER or MetaCyc_GHA8_1580_MONOMER or MetaCyc_GHA8_1581_MONOMER.
- 3 H2O + 3 NADP(+) + hydrogen sulfide <-> 3 H(+) + 3 NADPH + HSO(3)(-) in the intracellular. hydrogen-sulfide:NADP+ oxidoreductase (EC 1.8.1.2, 1.8.2.2), encoded by MetaCyc_GHA8_1579_MONOMER or MetaCyc_GHA8_1580_MONOMER or MetaCyc_GHA8_1581_MONOMER.